L-alanine degradation via transaminase pathway in Electrophorus electricus

Class: Amino-acid degradation. Proteins placed by automatic annotation (unreviewed entries).

Sub-pathway: pyruvate from L-alanine
Step 1 of 1: alanine transaminase (EC 2.6.1.2). Genes: gpt2 (A0A4W4FT63), si:ch211-217a12.1 (A0A4W4GDZ0), gpt (A0A4W4GIQ5), LOC113588171 (A0A4W4GZ72)
  L-alanine + 2-oxoglutarate = pyruvate + L-glutamate [RHEA:19453]
